A KEGG organism pathway
Organism: Rattus norvegicus (rat) (Eukaryotes > Animals > Mammals > Rodents)
Genes are placed on KEGG's reference pathway by orthology. The organism may not use every step.

Interactions and regulation:
Drd2/Cnr1 activates Gnai3 group (Gnai3, Gnai1, Gnao1, Gnai2).
Calcium cation binds Calm1 group (Calm1, Calm3, Calml3, Calml5, Calm2, Calml4).
Calm1 group activates Adcy6 group (Adcy6, Adcy8, Adcy9, Adcy1, Adcy4, Adcy3, Adcy5, Adcy2, Adcy7).
Adcy6 group activates 3',5'-Cyclic AMP.
3',5'-Cyclic AMP activates Rapgef4/Rapgef3.
Rapgef4/Rapgef3 activates Rap1b/Rap1a.
Mras inhibits Rapgef5.
Rapgef5 activates Rap1b/Rap1a.
GDP binds Rap1b/Rap1a.
Dock4 activates Rap1b/Rap1a.
Rap1gap activates Rap1b/Rap1a.
Rap1b/Rap1a activates Apbb1ip, Arap3, the complex of Src + Farp2, the complex of Vav1/Vav3/Vav2 + Tiam1, Afdn, Krit1, Rgs14, Rassf5, Prkd2/Prkd3/Prkd1, Braf, Map2k6/Map2k3, Pik3ca group (Pik3ca, Pik3r1, Pik3r2, Pik3cd, Pik3r3, Pik3cb) and Plce1.
Rap1b/Rap1a inhibits Id1 and Ralgds.
Ralgds activates Ralb/Rala and Rac1/Rac2.
Id1 inhibits Thbs1.
Arap3 activates Rhoa/Rhoal1.
Rhoa/Rhoal1 activates Actg1l1/Actg1/Actb.
Apbb1ip activates Tln1/Tln2, Mk1 group (Mk1, Pfn4, Pfn1, Pfn3, Pfn2, 102551431 [PFN]) and Enah/Vasp/Evl.
Tln1/Tln2 activates Itgb3/Itga2b.
Enah/Vasp/Evl activates Actg1l1/Actg1/Actb.
Mk1 group activates Actg1l1/Actg1/Actb.
The complex of Src + Farp2 activates Cdc42.
Cdc42 activates Actg1l1/Actg1/Actb and the complex of Prkcz/Prkci + Pard6g/Pard6a/Pard6b + Pard3.
Rassf5 activates Itgb1 group (Itgb1, Itgam, Itgal, Itgb2).
Rgs14 activates Itgb1 group.
Krit1 activates Ctnnb1.
Ctnnb1 activates Cdh1.
Afdn activates Ctnnd1.
Afdn inhibits Sipa1.
Sipa1 activates Rap1b/Rap1a.
Ctnnd1 activates Cdh1.
The complex of Vav1/Vav3/Vav2 + Tiam1 activates Rac1/Rac2.
Rac1/Rac2 activates the complex of Prkcz/Prkci + Pard6g/Pard6a/Pard6b + Pard3.
Pik3ca group activates Akt1/Akt2/Akt3.
Map2k6/Map2k3 activates Mapk13 group (Mapk13, Mapk12, Mapk11, Mapk14).
Braf activates Map2k1/Map2k2.
Map2k1/Map2k2 activates Mapk1/Mapk3 by phosphorylation.
Prkd2/Prkd3/Prkd1 activates Itgb1 group.
F2rl3 group (F2rl3, Lpar1, P2ry1, Adora2a, F2r, Fpr1, Adora2b, Lpar4, Lpar2, Lpar5, Lpar3) activates Gnas and Gnaq.
Gnaq activates Plcb1 group (Plcb1, Plcb4, Plcb3, Plcb2).
Plcb1 group activates Diacylglycerol and Calcium cation.
Calcium cation activates Rasgrp2.
Rasgrp2 activates Rap1b/Rap1a.
Diacylglycerol activates Rasgrp3.
Rasgrp3 activates Rap1b/Rap1a.
Gnas activates Adcy6 group.
Sipa1l1 activates Rap1b/Rap1a.
Sipa1l2 activates Rap1b/Rap1a.
Vegfc group (Vegfc, Fgf4, Efna5, Fgf22, Fgf21, Fgf19, Fgf23, Fgf3, Fgf6, Efna3, Hgf, Igf1, Ins1, Ins2, Pdgfb, Pdgfa, Egf, Fgf1, Fgf10, Fgf9, Fgf7, Fgf8, Fgf17, Fgf18, Angpt4, Efna4, Ngf, Vegfd, Fgf2, Kitlg, Fgf16, Fgf5, Fgf20, Pdgfd, Csf1, Pdgfc, Vegfa, Efna2, Angpt2, Angpt1, Vegfb, Pgf, Efna1) activates Flt4 group (Flt4, Egfr, Met, Ngfr, Pdgfrb, Insr, Fgfr2, Fgfr4, Pdgfra, Kdr, Igf1r, Csf1r, Epha2, Flt1, Kit, Fgfr1, Fgfr3, Tek).
Flt4 group activates Plcb1 group and Crkl/Crk.
Crkl/Crk activates Rapgef1.
Rapgef1 activates Rap1b/Rap1a.
Cdh1 activates Rapgef1.
Bcar1 activates Crkl/Crk.
Ctnnb1 activates Magi2/Magi3/Magi1.
Magi2/Magi3/Magi1 activates Rapgef6/Rapgef2.
Rapgef6/Rapgef2 activates Rap1b/Rap1a.
Lat activates the complex of Lcp2 + Fyb1 + Skap1.
Plcg1 activates Diacylglycerol and Calcium cation.
Diacylglycerol activates Prkca/Prkcg/Prkcb.
Prkca/Prkcg/Prkcb activates Prkd2/Prkd3/Prkd1.
Prkd2/Prkd3/Prkd1 activates Rap1b/Rap1a.
The complex of Lcp2 + Skap1 activates Rap1b/Rap1a.
GTP binds Rap1b/Rap1a.
Kras group (Kras, Nras, Hras, Rras) activates Braf, Raf1 and Plce1.
Kras group binds GTP.
Raf1 activates Map2k1/Map2k2.

Genes:
Rap1a (295347): ras-related protein Rap-1A [K04353]
Rap1b (171337): ras-related protein Rap-1b [K07836]
Mras (25482): ras-related protein M-Ras [K07831]
Rapgef5 (362799): rap guanine nucleotide exchange factor 5 [K08019]
Dock4 (366608): dedicator of cytokinesis protein 4 isoform X1 [K17697]
Grin1 (24408): glutamate receptor ionotropic, NMDA 1 isoform 1a precursor [K05208]
Grin2a (24409): glutamate receptor ionotropic, NMDA 2A precursor [K05209]
Grin2b (24410): glutamate receptor ionotropic, NMDA 2B precursor [K05210]
Calm2 (50663): calmodulin-2 [K02183]
Calm1 (24242): calmodulin-1 [K02183]
Calm3 (24244): calmodulin-3 [K02183]
Calml5 (364774): calmodulin-like protein 5 [K02183]
Calml3 (307100): calmodulin-like protein 3 [K02183]
Calml4 (691455): calmodulin-like protein 4 [K02183]
F2r (25439): proteinase-activated receptor 1 precursor [K03914]
F2rl3 (116498): proteinase-activated receptor 4 [K04236]
P2ry1 (25265): P2Y purinoceptor 1 [K04270]
Fpr1 (292409): fMet-Leu-Phe receptor [K04172]
Lpar1 (116744): lysophosphatidic acid receptor 1 [K04289]
Lpar2 (498609): lysophosphatidic acid receptor 2 [K04291]
Lpar3 (66025): lysophosphatidic acid receptor 3 [K04294]
Lpar4 (302378): lysophosphatidic acid receptor 4 [K04275]
Lpar5 (500317): lysophosphatidic acid receptor 5 [K08390]
Adora2a (25369): adenosine receptor A2a A2AR [K04266]
Adora2b (29316): adenosine receptor A2b [K04267]
Gnas (24896): SCG6 (secretogranin VI) isoform SCG6 precursor [K04632]
Adcy1 (305509): adenylate cyclase type 1 [K08041; EC 4.6.1.1]
Adcy2 (81636): adenylate cyclase type 2 [K08042; EC 4.6.1.1]
Adcy3 (64508): adenylate cyclase type 3 [K08043; EC 4.6.1.1]
Adcy4 (54223): adenylate cyclase type 4 [K08044; EC 4.6.1.1]
Adcy5 (64532): adenylate cyclase type 5 [K08045; EC 4.6.1.1]
Adcy6 (25289): adenylate cyclase type 6 isoform 2 [K08046; EC 4.6.1.1]
Adcy7 (84420): adenylate cyclase type 7 [K08047; EC 4.6.1.1]
Adcy8 (29241): adenylate cyclase type 8 [K08048; EC 4.6.1.1]
Adcy9 (302950): adenylate cyclase type 9 [K08049; EC 4.6.1.1]
Rapgef3 (59326): rap guanine nucleotide exchange factor 3 [K08014]
Rapgef4 (252857): rap guanine nucleotide exchange factor 4 [K04351]
Gnaq (81666): guanine nucleotide-binding protein G(q) subunit alpha [K04634]
Plcb1 (24654): 1-phosphatidylinositol 4,5-bisphosphate phosphodiesterase beta-1 [K05858; EC 3.1.4.11]
Plcb3 (29322): 1-phosphatidylinositol 4,5-bisphosphate phosphodiesterase beta-3 [K05858; EC 3.1.4.11]
Plcb2 (85240): 1-phosphatidylinositol 4,5-bisphosphate phosphodiesterase beta-2 [K05858; EC 3.1.4.11]
Plcb4 (25031): 1-phosphatidylinositol 4,5-bisphosphate phosphodiesterase beta-4 [K05858; EC 3.1.4.11]
Rasgrp3 (313874): ras guanyl-releasing protein 3 [K12362]
Rasgrp2 (361714): RAS guanyl-releasing protein 2 [K12361]
Egf (25313): pro-epidermal growth factor precursor [K04357]
Fgf1 (25317): fibroblast growth factor 1 [K18496]
Fgf2 (54250): fibroblast growth factor 2 [K18497]
Fgf3 (170633): fibroblast growth factor 3 precursor [K04358]
Fgf4 (116499): fibroblast growth factor 4 precursor [K04358]
Fgf5 (60662): fibroblast growth factor 5 precursor [K04358]
Fgf6 (170700): fibroblast growth factor 6 [K04358]
Fgf7 (29348): fibroblast growth factor 7 precursor [K04358]
Fgf8 (29349): fibroblast growth factor 8 precursor [K04358]
Fgf9 (25444): fibroblast growth factor 9 [K04358]
Fgf10 (25443): fibroblast growth factor 10 precursor [K04358]
Fgf16 (60464): fibroblast growth factor 16 [K04358]
Fgf17 (29368): fibroblast growth factor 17 precursor [K04358]
Fgf18 (29369): fibroblast growth factor 18 precursor [K04358]
Fgf20 (66017): fibroblast growth factor 20 [K04358]
Fgf22 (170579): fibroblast growth factor 22 precursor [K04358]
Fgf19 (170582): fibroblast growth factor 19 precursor [K22603]
Fgf21 (170580): fibroblast growth factor 21 precursor [K22429]
Fgf23 (170583): fibroblast growth factor 23 precursor [K22428]
Ngf (310738): beta-nerve growth factor precursor [K02582]
Ins2 (24506): insulin-2 preproprotein [K04526]
Ins1 (24505): insulin-1 preproprotein [K04526]
Igf1 (24482): insulin-like growth factor I isoform d preproprotein [K05459]
Pdgfa (25266): platelet-derived growth factor subunit A precursor [K04359]
Pdgfb (24628): platelet-derived growth factor subunit B precursor [K17386]
Pdgfc (79429): platelet-derived growth factor C precursor [K05450]
Pdgfd (66018): platelet-derived growth factor D precursor [K05450]
Csf1 (78965): macrophage colony-stimulating factor 1 precursor [K05453]
Kitlg (60427): kit ligand isoform 1 precursor [K05461]
Vegfa (83785): vascular endothelial growth factor A isoform 6 precursor [K05448]
Vegfb (89811): vascular endothelial growth factor B precursor [K16858]
Pgf (94203): placenta growth factor precursor [K16859]
Vegfc (114111): vascular endothelial growth factor C precursor [K05449]
Vegfd (360457): vascular endothelial growth factor D precursor [K05449]
Hgf (24446): hepatocyte growth factor preproprotein [K05460]
Angpt1 (89807): angiopoietin-1 precursor [K05465]
Angpt2 (89805): angiopoietin-2 precursor [K05466]
Angpt4 (296269): angiopoietin-4 precursor [K05467]
Efna1 (94268): ephrin-A1 precursor [K05462]
Efna5 (116683): ephrin-A5 precursor [K05462]
Efna4 (310643): ephrin-A4 precursor [K05462]
Efna2 (84358): ephrin-A2 precursor [K05462]
Efna3 (170901): ephrin-A3 isoform X1 [K05462]
Egfr (24329): epidermal growth factor receptor precursor [K04361; EC 2.7.10.1]
Fgfr1 (79114): fibroblast growth factor receptor 1 precursor [K04362; EC 2.7.10.1]
Fgfr2 (25022): fibroblast growth factor receptor 2 isoform b [K05093; EC 2.7.10.1]
Fgfr3 (84489): fibroblast growth factor receptor 3 precursor [K05094; EC 2.7.10.1]
Fgfr4 (25114): fibroblast growth factor receptor 4 precursor [K05095; EC 2.7.10.1]
Ngfr (24596): tumor necrosis factor receptor superfamily member 16 precursor [K02583]
Insr (24954): insulin receptor preproprotein [K04527; EC 2.7.10.1]
Igf1r (25718): insulin-like growth factor 1 receptor precursor [K05087; EC 2.7.10.1]
Pdgfra (25267): platelet-derived growth factor receptor alpha precursor [K04363; EC 2.7.10.1]
Pdgfrb (24629): platelet-derived growth factor receptor beta precursor [K05089; EC 2.7.10.1]
Csf1r (307403): macrophage colony-stimulating factor 1 receptor precursor [K05090; EC 2.7.10.1]
Kit (64030): mast/stem cell growth factor receptor Kit precursor [K05091; EC 2.7.10.1]
Flt1 (54251): vascular endothelial growth factor receptor 1 isoform 2 precursor [K05096; EC 2.7.10.1]
Flt4 (114110): vascular endothelial growth factor receptor 3 precursor [K05097; EC 2.7.10.1]
Kdr (25589): vascular endothelial growth factor receptor 2 precursor [K05098; EC 2.7.10.1]
Met (24553): hepatocyte growth factor receptor precursor [K05099; EC 2.7.10.1]
Tek (89804): angiopoietin-1 receptor [K05121; EC 2.7.10.1]
Epha2 (366492): ephrin type-A receptor 2 precursor [K05103; EC 2.7.10.1]
Crk (54245): adapter molecule crk [K04438]
Crkl (287942): crk-like protein [K04438]
Rapgef1 (63881): rap guanine nucleotide exchange factor 1 isoform X19 [K06277]
Bcar1 (25414): breast cancer anti-estrogen resistance protein 1 [K05726]
Cdh1 (83502): cadherin-1 precursor [K05689]
Ctnnb1 (84353): catenin beta-1 [K02105]
Magi1 (500261): membrane-associated guanylate kinase, WW and PDZ domain-containing protein 1 [K05631]
Magi2 (113970): membrane-associated guanylate kinase, WW and PDZ domain-containing protein 2 [K05629]
Magi3 (245903): membrane-associated guanylate kinase, WW and PDZ domain-containing protein 3 [K06112]
Rapgef2 (310533): rap guanine nucleotide exchange factor 2 [K08018]
Rapgef6 (303141): rap guanine nucleotide exchange factor 6 [K08020]
Lat (81511): linker for activation of T-cells family member 1 [K07362]
Fyb1 (499537): FYN-binding protein 1 [K17698]
Lcp2 (155918): lymphocyte cytosolic protein 2 [K07361]
Skap1 (286975): src kinase-associated phosphoprotein 1 [K17699]
Plcg1 (25738): 1-phosphatidylinositol 4,5-bisphosphate phosphodiesterase gamma-1 [K01116; EC 3.1.4.11]
Prkca (24680): protein kinase C alpha type [K02677; EC 2.7.11.13]
Prkcb (25023): protein kinase C beta type isoform 2 [K19662; EC 2.7.11.13]
Prkcg (24681): protein kinase C gamma type [K19663; EC 2.7.11.13]
Prkd1 (85421): serine/threonine-protein kinase D1 [K06070; EC 2.7.11.13]
Prkd2 (292658): serine/threonine-protein kinase D2 [K06070; EC 2.7.11.13]
Prkd3 (313834): serine/threonine-protein kinase D3 [K06070; EC 2.7.11.13]
Drd2 (24318): D(2) dopamine receptor [K04145]
Cnr1 (25248): cannabinoid receptor 1 [K04277]
Gnai1 (25686): guanine nucleotide-binding protein G(i) subunit alpha-1 [K04630]
Gnai3 (25643): guanine nucleotide-binding protein G(i) subunit alpha [K04630]
Gnai2 (81664): guanine nucleotide-binding protein G(i) subunit alpha-2 [K04630]
Gnao1 (50664): guanine nucleotide-binding protein G(o) subunit alpha [K04534]
Rap1gap (313644): rap1 GTPase-activating protein 1 [K17700]
Sipa1l1 (246212): signal-induced proliferation-associated 1-like protein 1 isoform 1 [K17701]
Sipa1 (361710): signal-induced proliferation-associated protein 1 [K08013]
Sipa1l2 (361442): signal-induced proliferation-associated 1-like protein 2 [K17702]
Id1 (25261): DNA-binding protein inhibitor ID-1 [K04680]
Thbs1 (445442): thrombospondin-1 precursor [K16857]
Ralgds (29622): ral guanine nucleotide dissociation stimulator [K08732]
Rala (81757): ras-related protein Ral-A [K07834]
Ralb (116546): ras-related protein Ral-B [K07835]
Rac1 (363875): ras-related C3 botulinum toxin substrate 1 [K04392]
Rac2 (366957): ras-related C3 botulinum toxin substrate 2 [K07860]
Apbb1ip (307171): amyloid beta A4 precursor protein-binding family B member 1-interacting protein [K17704]
Tln2 (315776): talin-2 isoform X1 [K06271]
Tln1 (313494): talin-1 [K06271]
Itga2b (685269): integrin alpha-IIb [K06476]
Itgb3 (29302): integrin beta-3 precursor [K06493]
Mk1 (171436): Mk1 protein [K05759]
Pfn1 (64303): profilin-1 [K05759]
Pfn2 (81531): profilin-2 [K05759]
Pfn3 (685936): profilin-3 [K05759]
Pfn4 (494222): profilin-4 [K05759]
102551431: profilin-2-like [K05759]
Vasp (361517): vasodilator-stimulated phosphoprotein [K06274]
Enah (360891): protein enabled homolog [K05746]
Evl (79115): ena/VASP-like protein [K23487]
Actg1l1 (100361457): actin [K05692]
Actb (81822): actin, cytoplasmic 1 [K05692]
Actg1 (287876): actin, cytoplasmic 2 [K05692]
Arap3 (361314): arf-GAP with Rho-GAP domain, ANK repeat and PH domain-containing protein 3 isoform X4 [K12490]
Rhoa (117273): transforming protein RhoA [K04513]
Rhoal1 (297173): ras homolog gene family, member A [K04513]
Src (83805): proto-oncogene tyrosine-protein kinase Src [K05704; EC 2.7.10.2]
Farp2 (316639): FERM, RhoGEF and pleckstrin domain-containing protein 2 [K06082]
Cdc42 (64465): cell division control protein 42 homolog [K04393]
Vav1 (25156): proto-oncogene vav [K05730]
Vav3 (295378): guanine nucleotide exchange factor VAV3 [K05730]
Vav2 (296603): guanine nucleotide exchange factor VAV2 [K05730]
Tiam1 (304109): T-lymphoma invasion and metastasis-inducing protein 1 [K05731]
Pard3 (81918): partitioning defective 3 homolog [K04237]
Pard6g (307237): partitioning defective 6 homolog gamma [K06093]
Pard6a (307799): partitioning defective 6 homolog alpha isoform 1 [K06093]
Pard6b (362279): partitioning defective 6 homolog beta [K06093]
Prkcz (25522): protein kinase C zeta type [K18952; EC 2.7.11.13]
Prkci (84006): protein kinase C iota type [K06069; EC 2.7.11.13]
Afdn (26955): afadin [K05702]
Ctnnd1 (311163): catenin delta-1 [K05690]
Krit1 (362317): krev interaction trapped protein 1 [K17705]
Rgs14 (114705): regulator of G-protein signaling 14 [K17706]
Rassf5 (54355): ras association domain-containing protein 5 [K08015]
Itgal (308995): integrin alpha-L precursor [K05718]
Itgam (25021): integrin alpha-M precursor [K06461]
Itgb2 (309684): integrin beta-2 precursor [K06464]
Itgb1 (24511): integrin beta-1 precursor [K05719]
Braf (114486): serine/threonine-protein kinase B-raf isoform X6 [K04365; EC 2.7.11.1]
Raf1 (24703): RAF proto-oncogene serine/threonine-protein kinase [K04366; EC 2.7.11.1]
Map2k1 (170851): dual specificity mitogen-activated protein kinase kinase 1 [K04368; EC 2.7.12.2]
Map2k2 (58960): dual specificity mitogen-activated protein kinase kinase 2 [K04369; EC 2.7.12.2]
Mapk1 (116590): mitogen-activated protein kinase 1 [K04371; EC 2.7.11.24]
Mapk3 (50689): mitogen-activated protein kinase 3 [K04371; EC 2.7.11.24]
Map2k3 (303200): dual specificity mitogen-activated protein kinase kinase 3 [K04432; EC 2.7.12.2]
Map2k6 (114495): dual specificity mitogen-activated protein kinase kinase 6 [K04433; EC 2.7.12.2]
Mapk14 (81649): mitogen-activated protein kinase 14 [K04441; EC 2.7.11.24]
Mapk12 (60352): mitogen-activated protein kinase 12 [K04441; EC 2.7.11.24]
Mapk13 (29513): mitogen-activated protein kinase 13 [K04441; EC 2.7.11.24]
Mapk11 (689314): mitogen-activated protein kinase 11 [K04441; EC 2.7.11.24]
Pik3cb (85243): phosphatidylinositol 4,5-bisphosphate 3-kinase catalytic subunit beta isoform [K00922; EC 2.7.1.153]
Pik3ca (170911): phosphatidylinositol 4,5-bisphosphate 3-kinase catalytic subunit alpha isoform [K00922; EC 2.7.1.153]
Pik3cd (366508): phosphatidylinositol 4,5-bisphosphate 3-kinase catalytic subunit delta isoform [K00922; EC 2.7.1.153]
Pik3r1 (25513): phosphatidylinositol 3-kinase regulatory subunit alpha [K02649]
Pik3r3 (60664): phosphatidylinositol 3-kinase regulatory subunit gamma [K02649]
Pik3r2 (29741): phosphatidylinositol 3-kinase regulatory subunit beta [K02649]
Akt1 (24185): RAC-alpha serine/threonine-protein kinase [K04456; EC 2.7.11.1]
Akt2 (25233): RAC-beta serine/threonine-protein kinase [K04456; EC 2.7.11.1]
Akt3 (29414): RAC-gamma serine/threonine-protein kinase [K04456; EC 2.7.11.1]
Plce1 (114633): 1-phosphatidylinositol 4,5-bisphosphate phosphodiesterase epsilon-1 [K05860; EC 3.1.4.11]
Hras (293621): GTPase HRas [K02833]
Hrasl1 (367858): GTPase HRas [K02833]
Kras (24525): GTPase KRas [K07827]
Nras (24605): GTPase NRas [K07828]
Rras (361568): ras-related protein R-Ras [K07829]

Compounds on the reference map, across all species:
GDP; GTP; Calcium cation; Diacylglycerol; 3',5'-Cyclic AMP

Name of this pathway: Rap1 signaling pathway - Rattus norvegicus (rat)
KEGG pathway rno04015
Class: Environmental Information Processing > Signal transduction

Rap1 is a small GTPase that controls diverse processes, such as cell adhesion, cell-cell junction formation and cell polarity. Like all G proteins, Rap1 cycles between an inactive GDP-bound and an active GTP-bound conformation. A variety of extracellular signals control this cycle through the regulation of several unique guanine nucleotide exchange factors (GEFs) and GTPase activating proteins (GAPs). Rap1 plays a dominant role in the control of cell-cell and cell-matrix interactions by regulating the function of integrins and other adhesion molecules in various cell types. Rap1 also regulates MAP kinase (MAPK) activity in a manner highly dependent on the context of cell types.

Related pathways:
MAPK signaling pathway; Ras signaling pathway; Calcium signaling pathway; PI3K-Akt signaling pathway; Focal adhesion; Adherens junction; T cell receptor signaling pathway; Regulation of actin cytoskeleton

References:
Kooistra MR et al. Rap1: a key regulator in cell-cell junction formation. J Cell Sci 120:17-22 (2007) doi:10.1242/jcs.03306
Bos JL et al. Rap1 signalling: adhering to new models. Nat Rev Mol Cell Biol 2:369-77 (2001) doi:10.1038/35073073
Minato N et al. Regulation of immune responses and hematopoiesis by the Rap1 signal. Adv Immunol 93:229-64 (2007) doi:10.1016/S0065-2776(06)93006-5
Bos JL. Linking Rap to cell adhesion. Curr Opin Cell Biol 17:123-8 (2005) doi:10.1016/j.ceb.2005.02.009
Caron E. Cellular functions of the Rap1 GTP-binding protein: a pattern emerges. J Cell Sci 116:435-40 (2003) doi:10.1242/jcs.00238
Zwartkruis FJ and Bos JL. Ras and Rap1: two highly related small GTPases with distinct function. Exp Cell Res 253:157-65 (1999) doi:10.1006/excr.1999.4695
Hattori M and Minato N. Rap1 GTPase: functions, regulation, and malignancy. J Biochem 134:479-84 (2003) doi:10.1093/jb/mvg180
Pannekoek WJ et al. Cell-cell junction formation: the role of Rap1 and Rap1 guanine nucleotide exchange factors. Biochim Biophys Acta 1788:790-6 (2009) doi:10.1016/j.bbamem.2008.12.010
Boettner B and Van Aelst L. Control of cell adhesion dynamics by Rap1 signaling. Curr Opin Cell Biol 21:684-93 (2009) doi:10.1016/j.ceb.2009.06.004
Xia Z and Storm DR. The role of calmodulin as a signal integrator for synaptic plasticity. Nat Rev Neurosci 6:267-76 (2005) doi:10.1038/nrn1647
Mor A et al. Small GTPases and LFA-1 reciprocally modulate adhesion and signaling. Immunol Rev 218:114-25 (2007) doi:10.1111/j.1600-065X.2007.00538.x
Burbach BJ et al. T-cell receptor signaling to integrins. Immunol Rev 218:65-81 (2007) doi:10.1111/j.1600-065X.2007.00527.x
Stork PJ. Does Rap1 deserve a bad Rap? Trends Biochem Sci 28:267-75 (2003) doi:10.1016/S0968-0004(03)00087-2
Banihashemi B and Albert PR. Dopamine-D2S receptor inhibition of calcium influx, adenylyl cyclase, and mitogen-activated protein kinase in pituitary cells: distinct Galpha and Gbetagamma requirements. Mol Endocrinol 16:2393-404 (2002) doi:10.1210/me.2001-0220
Banno A and Ginsberg MH. Integrin activation. Biochem Soc Trans 36:229-34 (2008) doi:10.1042/BST0360229
Doebele RC et al. A novel interplay between Epac/Rap1 and mitogen-activated protein kinase kinase 5/extracellular signal-regulated kinase 5 (MEK5/ERK5) regulates thrombospondin to control angiogenesis. Blood 114:4592-600 (2009) doi:10.1182/blood-2009-04-217042
Breckler M et al. Rap-linked cAMP signaling Epac proteins: compartmentation, functioning and disease implications. Cell Signal 23:1257-66 (2011) doi:10.1016/j.cellsig.2011.03.007
